A KEGG organism pathway
Organism: Necator americanus (New World hookworm) (Eukaryotes > Animals > other Ecdysozoa > Nematodes)
Projected from a reference pathway through KEGG orthologs, so not all of it need apply to this organism.

Genes
  NECAME_05615: putative chaperone protein DnaK [K09490; EC 5.6.1.10]
  NECAME_08499: heat shock cognate protein 1 [K09490; EC 5.6.1.10]
  NECAME_13711: gamma-aminobutyric acid receptor-associated protein [K08341]
  NECAME_07351: putative heat shock protein 90 [K04079]
  NECAME_02584: CHCH domain protein [K22758]
  NECAME_02684: hypothetical protein [K16194; EC 2.7.11.1]
  NECAME_08223: S1 RNA binding domain protein [K03237]
  NECAME_04793: putative translation initiation factor aIF-2, beta subunit [K03238]
  NECAME_07212: elongation factor Tu GTP binding domain protein [K03242]
  NECAME_00927: initiation factor, subunit 2 family protein [K03239]
  NECAME_05126: hypothetical protein [K03241]
  NECAME_10415: initiation factor, subunit 2 family protein [K03680]
  NECAME_00340: hypothetical protein [K06269; EC 3.1.3.16]
  NECAME_02273: phosphoprotein phosphatase 1 domain protein [K06269; EC 3.1.3.16]
  NECAME_04327: phosphoprotein phosphatase 1 domain protein [K06269; EC 3.1.3.16]
  NECAME_04482: phosphoprotein phosphatase 1 [K06269; EC 3.1.3.16]
  NECAME_04745: phosphoprotein phosphatase 1 [K06269; EC 3.1.3.16]
  NECAME_05538: phosphoprotein phosphatase 1 domain protein [K06269; EC 3.1.3.16]
  NECAME_06613: phosphoprotein phosphatase 1 family protein [K06269; EC 3.1.3.16]
  NECAME_06677: phosphoprotein phosphatase 1 domain protein [K06269; EC 3.1.3.16]
  NECAME_08144: putative phosphoprotein phosphatase 1 [K06269; EC 3.1.3.16]
  NECAME_08547: phosphoprotein phosphatase 1 domain protein [K06269; EC 3.1.3.16]
  NECAME_09449: hypothetical protein [K06269; EC 3.1.3.16]
  NECAME_09560: phosphoprotein phosphatase 1 [K06269; EC 3.1.3.16]
  NECAME_10540: phosphoprotein phosphatase 1 [K06269; EC 3.1.3.16]
  NECAME_12025: putative phosphoprotein phosphatase 1 [K06269; EC 3.1.3.16]
  NECAME_13139: phosphoprotein phosphatase 1 domain protein [K06269; EC 3.1.3.16]
  NECAME_13169: phosphoprotein phosphatase 1 domain protein [K06269; EC 3.1.3.16]
  NECAME_13571: phosphoprotein phosphatase 1 domain protein [K06269; EC 3.1.3.16]
  NECAME_13709: phosphoprotein phosphatase 1 [K06269; EC 3.1.3.16]
  NECAME_13795: putative phosphoprotein phosphatase 1 [K06269; EC 3.1.3.16]
  NECAME_14064: putative phosphoprotein phosphatase 1 [K06269; EC 3.1.3.16]
  NECAME_01923: basic region leucine zipper [K04374]
  NECAME_12361: chaperone protein DnaK [K04043]
  NECAME_04064: chaperonin GroL [K04077; EC 5.6.1.7]
  NECAME_12313: WD domain, G-beta repeat protein [K08266]
  NECAME_16465: hypothetical protein [K11137]
  NECAME_12804: ChaC-like protein [K07232; EC 4.3.2.7]

Name of this pathway: Integrated stress response (ISR) signaling pathway - Necator americanus (New World hookworm)
KEGG pathway nai04156
Class: Cellular Processes > Cell growth and death
